Organism: Mus musculus (translated from human by orthology)
Evidence: text mining, prediction, high-throughput screens or automatic expansion of pathway diagrams; not curated as such by hand

Text-mined or predicted regulation:
- Hoxc13 (Homeobox protein Hox-C13) induces transcription of [this gene product] [ExTRI; PMID 16382673]
- Transcription factors without a cited paper, each regulates transcription of [this gene product]: Cebpa, Gata3, Runx1 [PAZAR, DoRothEA confidence D]; Foxa1 [ARACNe-GTEx, PAZAR, DoRothEA confidence D]

Target: Crisp1
Identifier: Q03401
Protein name: Cysteine-rich secretory protein 1